Glycine, serine and threonine metabolism - Formosa bonchosmolovskayae
KEGG pathway fbh00260
Organism: Formosa bonchosmolovskayae (Prokaryotes > Bacteria > Bacteroidota > Formosa)
Genes are placed on KEGG's reference pathway by orthology. The organism may not use every step.
Only part of this genome's gene assignments is listed here.
Class: Metabolism > Amino acid metabolism

Serine is derived from 3-phospho-D-glycerate, an intermediate of glycolysis, and glycine is derived from serine. Threonine is an essential amino acid, which animals cannot synthesize. In bacteria and plants, threonine is derived from aspartate.

## Glycine cleavage system (module M00621, partly present)
1) Glycine + Lipoylprotein => [Protein]-S8-aminomethyldihydrolipoyllysine + CO2. Reaction R03425.
2) [Protein]-S8-aminomethyldihydrolipoyllysine + Tetrahydrofolate <=> Dihydrolipoylprotein + 5,10-Methylenetetrahydrofolate + Ammonia (R04125, EC 2.1.2.10). Catalysed by glycine cleavage system T protein (aminomethyltransferase): gcvT (ACKC83_15130).
3) Dihydrolipoylprotein => Lipoylprotein. Dihydrolipoylprotein + NAD+ <=> Lipoylprotein + NADH + H+ (R03815, EC 1.8.1.4). Catalysed by dihydrolipoyl dehydrogenase: lpdA (ACKC83_00285), lpdA (ACKC83_13685).
4) From the substrate of step 2: Glycine + Tetrahydrofolate => Ammonia + 5,10-Methylenetetrahydrofolate. Glycine + Tetrahydrofolate + NAD+ <=> 5,10-Methylenetetrahydrofolate + Ammonia + CO2 + NADH + H+ (R01221, EC 1.4.1.27). Catalysed by dihydrolipoyl dehydrogenase: lpdA; glycine cleavage system T protein (aminomethyltransferase): gcvT.

## Further reactions
- L-Aspartate => 4-Phospho-L-aspartate. ATP + L-Aspartate <=> ADP + 4-Phospho-L-aspartate (R00480, EC 2.7.2.4). Catalysed by bifunctional aspartokinase / homoserine dehydrogenase 1: thrA (ACKC83_02830), thrA (ACKC83_15115).
- L-Aspartate 4-semialdehyde <=> L-Homoserine. L-Homoserine + NAD+ <=> L-Aspartate 4-semialdehyde + NADH + H+ (R01773, EC 1.1.1.3). Catalysed by bifunctional aspartokinase / homoserine dehydrogenase 1: thrA.
- L-Aspartate 4-semialdehyde <=> L-Homoserine. L-Homoserine + NADP+ <=> L-Aspartate 4-semialdehyde + NADPH + H+ (R01775, EC 1.1.1.3). Catalysed by bifunctional aspartokinase / homoserine dehydrogenase 1: thrA.
- L-Serine => Pyruvate. L-Serine <=> Pyruvate + Ammonia (R00220, EC 4.3.1.19). Catalysed by threonine dehydratase: ilvA (ACKC83_02960).
- L-Threonine => 2-Oxobutanoate. L-Threonine <=> 2-Oxobutanoate + Ammonia (R00996, EC 4.3.1.19). Catalysed by threonine dehydratase: ilvA.
